Organism: Beggiatoa leptomitoformis. Proteins placed by automatic annotation (unreviewed entries).

Sub-pathway: (S)-tetrahydrodipicolinate from L-aspartate
Step 1 of 4: aspartate kinase (EC 2.7.2.4). Genes: BLE401_03375 (A0A2N9YBJ2)
  L-aspartate + ATP = 4-phospho-L-aspartate + ADP [RHEA:23776]
Step 2 of 4: aspartate-semialdehyde dehydrogenase (EC 1.2.1.11). Genes: asd (BLE401_18165, A0A2N9YIV5)
  L-aspartate 4-semialdehyde + phosphate + NADP(+) = 4-phospho-L-aspartate + NADPH + H(+) [RHEA:24284]
Step 3 of 4: 4-hydroxy-tetrahydrodipicolinate synthase (EC 4.3.3.7). Genes: dapA (BLE401_17540, A0A2N9YIL9)
  L-aspartate 4-semialdehyde + pyruvate = (2S,4S)-4-hydroxy-2,3,4,5-tetrahydrodipicolinate + H2O + H(+) [RHEA:34171]
Step 4 of 4: 4-hydroxy-tetrahydrodipicolinate reductase (EC 1.17.1.8). Genes: dapB (BLE401_14015, A0A2N9YGP0)
  (S)-2,3,4,5-tetrahydrodipicolinate + NADP(+) + H2O = (2S,4S)-4-hydroxy-2,3,4,5-tetrahydrodipicolinate + NADPH + H(+) [RHEA:35331]
  (S)-2,3,4,5-tetrahydrodipicolinate + NAD(+) + H2O = (2S,4S)-4-hydroxy-2,3,4,5-tetrahydrodipicolinate + NADH + H(+) [RHEA:35323]

Sub-pathway: LL-2,6-diaminopimelate from (S)-tetrahydrodipicolinate (succinylase route)
Step 1 of 3: 2,3,4,5-tetrahydropyridine-2,6-dicarboxylate N-succinyltransferase (EC 2.3.1.117). Genes: dapD (BLE401_16340, A0A2N9YHV1)
  (S)-2,3,4,5-tetrahydrodipicolinate + succinyl-CoA + H2O = (S)-2-succinylamino-6-oxoheptanedioate + CoA [RHEA:17325]
Step 3 of 3: succinyl-diaminopimelate desuccinylase (EC 3.5.1.18). Genes: dapE (BLE401_11500, A0A2N9YGC2)
  N-succinyl-(2S,6S)-2,6-diaminopimelate + H2O = (2S,6S)-2,6-diaminopimelate + succinate [RHEA:22608]

Sub-pathway: DL-2,6-diaminopimelate from LL-2,6-diaminopimelate
Step 1 of 1: diaminopimelate epimerase (EC 5.1.1.7). Genes: dapF (BLE401_13005, A0A2N9YG66)
  (2S,6S)-2,6-diaminopimelate = meso-2,6-diaminopimelate [RHEA:15393]

Sub-pathway: L-lysine from DL-2,6-diaminopimelate
Step 1 of 1: diaminopimelate decarboxylase (EC 4.1.1.20). Genes: lysA (BLE401_14480, A0A2N9YH01)
  meso-2,6-diaminopimelate + H(+) = L-lysine + CO2 [RHEA:15101]

Pathway: L-lysine biosynthesis via DAP pathway (amino-acid biosynthesis) in Beggiatoa leptomitoformis.
